# Propanoate metabolism - Neomicrococcus aestuarii
KEGG pathway nae00640
Organism: Neomicrococcus aestuarii (Prokaryotes > Bacteria > Actinomycetota > Neomicrococcus)
Genes are placed on KEGG's reference pathway by orthology. The organism may not use every step.
Class: Metabolism > Carbohydrate metabolism

[Reactions]
* Propanoyl-CoA <=> Propenoyl-CoA. Propanoyl-CoA + Oxygen <=> Propenoyl-CoA + Hydrogen peroxide (R12356, EC 1.3.3.6). Catalysed by acyl-CoA oxidase: BHE16_02950.
* 3-Oxopropanoate => Acetyl-CoA. 3-Oxopropanoate + CoA + NAD+ <=> Acetyl-CoA + CO2 + NADH + H+ (R00705, EC 1.2.1.18, 1.2.1.27). Catalysed by malonate-semialdehyde dehydrogenase (acetylating) / methylmalonate-semialdehyde dehydrogenase: BHE16_10310.
* 3-Oxopropanoate => Acetyl-CoA. 3-Oxopropanoate + CoA + NADP+ <=> Acetyl-CoA + CO2 + NADPH + H+ (R00706, EC 1.2.1.18). Catalysed by malonate-semialdehyde dehydrogenase (acetylating) / methylmalonate-semialdehyde dehydrogenase: BHE16_10310.
* Propanoyl-CoA => (S)-Methylmalonyl-CoA. ATP + Propanoyl-CoA + HCO3- <=> ADP + Orthophosphate + (S)-Methylmalonyl-CoA (R01859, EC 6.4.1.3). Catalysed by acetyl-CoA/propionyl-CoA/long-chain acyl-CoA carboxylase, biotin carboxylase, biotin carboxyl carrier protein: BHE16_04775, BHE16_08630; propionyl-CoA/long-chain acyl-CoA carboxylase carboxyl transferase subunit: BHE16_04735.
* Oxaloacetate + Propanoyl-CoA <=> 2-Methylcitrate. 2-Methylcitrate + CoA <=> Propanoyl-CoA + Oxaloacetate + H2O (R00931, EC 2.3.3.5). Catalysed by 2-methylcitrate synthase: BHE16_03620.
* 2-Methylcitrate => (Z)-But-2-ene-1,2,3-tricarboxylate. 2-Methylcitrate <=> (Z)-But-2-ene-1,2,3-tricarboxylate + H2O (R04424, EC 4.2.1.79). Catalysed by 2-methylcitrate dehydratase: BHE16_03610.
* (Z)-But-2-ene-1,2,3-tricarboxylate <=> (2S,3R)-3-Hydroxybutane-1,2,3-tricarboxylate. (2S,3R)-3-Hydroxybutane-1,2,3-tricarboxylate <=> (Z)-But-2-ene-1,2,3-tricarboxylate + H2O (R04425, EC 4.2.1.99). Catalysed by aconitate hydratase A / 2-methylisocitrate dehydratase: BHE16_00700.
* (2S,3R)-3-Hydroxybutane-1,2,3-tricarboxylate <=> Succinate. (2S,3R)-3-Hydroxybutane-1,2,3-tricarboxylate <=> Pyruvate + Succinate (R00409, EC 4.1.3.30). Catalysed by isocitrate/methylisocitrate lyase: BHE16_06570; methylisocitrate lyase: BHE16_03615.
* Propanoyl-CoA <=> Propionyladenylate. Propionyladenylate + CoA <=> AMP + Propanoyl-CoA (R00926, EC 6.2.1.1, 6.2.1.17). Catalysed by acetyl-CoA synthetase: BHE16_05945, BHE16_06925, BHE16_10685; propionyl-CoA synthetase: prpE (BHE16_03600).
* Propionyladenylate <=> Propanoate. ATP + Propanoate <=> Diphosphate + Propionyladenylate (R01354, EC 6.2.1.1, 6.2.1.17). Catalysed by acetyl-CoA synthetase: BHE16_05945, BHE16_06925, BHE16_10685; propionyl-CoA synthetase: prpE.
* Propanoyl phosphate <=> Propanoyl-CoA. Propanoyl-CoA + Orthophosphate <=> Propanoyl phosphate + CoA (R00921, EC 2.3.1.8). Catalysed by phosphate acetyltransferase: BHE16_07520.
* Thiamin diphosphate + 2-Oxobutanoate => 2-(alpha-Hydroxypropyl)thiamine diphosphate. 2-Oxobutanoate + Thiamin diphosphate <=> 2-(alpha-Hydroxypropyl)thiamine diphosphate + CO2 (R10996, EC 1.2.4.4). Catalysed by 2-oxoisovalerate dehydrogenase E1 component subunit alpha: BHE16_04280, BHE16_09025; 2-oxoisovalerate dehydrogenase E1 component subunit beta: BHE16_04275, BHE16_09030.
* 2-(alpha-Hydroxypropyl)thiamine diphosphate + Enzyme N6-(lipoyl)lysine <=> Enzyme N6-(S-propyldihydrolipoyl)lysine + Thiamin diphosphate (R10997, EC 1.2.4.4). Catalysed by 2-oxoisovalerate dehydrogenase E1 component subunit alpha: BHE16_04280, BHE16_09025; 2-oxoisovalerate dehydrogenase E1 component subunit beta: BHE16_04275, BHE16_09030.
* Enzyme N6-(S-propyldihydrolipoyl)lysine => Enzyme N6-(dihydrolipoyl)lysine + Propanoyl-CoA. Propanoyl-CoA + Enzyme N6-(dihydrolipoyl)lysine <=> CoA + Enzyme N6-(S-propyldihydrolipoyl)lysine (R10998, EC 2.3.1.168). Catalysed by 2-oxoisovalerate dehydrogenase E2 component (dihydrolipoyl transacylase): BHE16_04270, BHE16_09035.
* Enzyme N6-(dihydrolipoyl)lysine => Enzyme N6-(lipoyl)lysine. Enzyme N6-(dihydrolipoyl)lysine + NAD+ <=> Enzyme N6-(lipoyl)lysine + NADH + H+ (R07618, EC 1.8.1.4). Catalysed by dihydrolipoyl dehydrogenase: BHE16_00555.
* Propanoate <=> Propanoyl phosphate. ATP + Propanoate <=> ADP + Propanoyl phosphate (R01353, EC 2.7.2.1). Catalysed by acetate kinase: BHE16_07525.
* beta-Alanine <=> 3-Oxopropanoate. beta-Alanine + 2-Oxoglutarate <=> 3-Oxopropanoate + L-Glutamate (R00908, EC 2.6.1.19). Catalysed by 4-aminobutyrate aminotransferase / (S)-3-amino-2-methylpropionate transaminase / 5-aminovalerate transaminase: BHE16_11060.
* Acetyl-CoA => Malonyl-CoA. ATP + Acetyl-CoA + HCO3- <=> ADP + Orthophosphate + Malonyl-CoA (R00742, EC 6.4.1.2). Catalysed by acetyl-CoA carboxylase, biotin carboxylase subunit: BHE16_08195; acetyl-CoA/propionyl-CoA/long-chain acyl-CoA carboxylase, biotin carboxylase, biotin carboxyl carrier protein: BHE16_04775, BHE16_08630.
* (S)-Methylmalonate semialdehyde => Propanoyl-CoA. (S)-Methylmalonate semialdehyde + CoA + NAD+ <=> Propanoyl-CoA + CO2 + NADH + H+ (R00935, EC 1.2.1.27). Catalysed by malonate-semialdehyde dehydrogenase (acetylating) / methylmalonate-semialdehyde dehydrogenase: BHE16_10310.
* Succinate <=> Succinyl-CoA. ATP + Succinate + CoA <=> ADP + Orthophosphate + Succinyl-CoA (R00405, EC 6.2.1.5). Catalysed by succinyl-CoA synthetase alpha subunit: BHE16_05695; succinyl-CoA synthetase beta subunit: BHE16_05700.
* 2-Hydroxybutanoic acid <=> 2-Oxobutanoate. 2-Hydroxybutanoic acid + NAD+ <=> 2-Oxobutanoate + NADH + H+ (R01000, EC 1.1.1.27). Catalysed by L-lactate dehydrogenase: BHE16_10285.

[Modules complete in this genome]
* Methylcitrate cycle (M00982)
